Siroheme biosynthesis in Flavobacterium salmonis

Class: Porphyrin-containing compound metabolism. Proteins placed by automatic annotation (unreviewed entries).

Sub-pathway: sirohydrochlorin from precorrin-2
Step 1 of 1: precorrin-2 dehydrogenase (EC 1.3.1.76). Genes: FLAT13_00529 (A0A6V6YRP6)
  precorrin-2 + NAD(+) = sirohydrochlorin + NADH + 2 H(+) [RHEA:15613]
